Organism: Pseudomonas duriflava. Proteins placed by automatic annotation (unreviewed entries).

Member: cytochrome-c oxidase (EC 7.1.1.9). Genes: IQ22_04052 (A0A562PYK1)
  4 Fe(II)-[cytochrome c] + O2 + 8 H(+)(in) = 4 Fe(III)-[cytochrome c] + 2 H2O + 4 H(+)(out) [RHEA:11436]

Pathway: oxidative phosphorylation (energy metabolism) in Pseudomonas duriflava.
